Organism: Picea sitchensis. Proteins placed by automatic annotation (unreviewed entries).

Sub-pathway: L-glutamate 5-semialdehyde from L-glutamate
Step 2 of 2: glutamate-5-semialdehyde dehydrogenase (EC 1.2.1.41); glutamate 5-kinase (EC 2.7.2.11). Genes: B8LKI9, B8LR17
  L-glutamate 5-semialdehyde + phosphate + NADP(+) = L-glutamyl 5-phosphate + NADPH + H(+) [RHEA:19541]
  L-glutamate + ATP = L-glutamyl 5-phosphate + ADP [RHEA:14877]

Sub-pathway: L-proline from L-glutamate 5-semialdehyde
Step 1 of 1: pyrroline-5-carboxylate reductase (EC 1.5.1.2). Genes: A9NNU3
  L-proline + NAD(+) = (S)-1-pyrroline-5-carboxylate + NADH + 2 H(+) [RHEA:14105]
  L-proline + NADP(+) = (S)-1-pyrroline-5-carboxylate + NADPH + 2 H(+) [RHEA:14109]

Pathway: L-proline biosynthesis (amino-acid biosynthesis) in Picea sitchensis.
